Lipopolysaccharide biosynthesis in Magnetofaba australis IT-1

Class: Bacterial outer membrane biogenesis. Proteins placed by automatic annotation (unreviewed entries).

Member: 3-deoxy-8-phosphooctulonate synthase (EC 2.5.1.55). Genes: MAIT1_04347 (A0A1Y2K536), kdsA (MAIT1_03059, A0A1Y2K836)
  D-arabinose 5-phosphate + phosphoenolpyruvate + H2O = 3-deoxy-alpha-D-manno-2-octulosonate-8-phosphate + phosphate [RHEA:14053]
